Cell cycle organisation > organellar DNA replication > DNA gyrase complex > subunit A
Setaria italica, MapMan bin assignment (PLAZA 5.0)

Identifier: 13.5.3.1
Parent bin: Cell cycle organisation > organellar DNA replication > DNA gyrase complex

Genes assigned to this bin (1):
- Seita.9G040400
